G1 Phase

Organism: Drosophila melanogaster
Source: Reactome R-DME-69236; GO: mitotic G1 phase (GO:0000080)

Inferred computationally, by protein orthology, from the curated human pathway; names of forms and residue numbers follow that pathway's proteins.

Parent pathway: Mitotic G1 phase and G1/S transition
Sub-pathways:
- Cyclin D associated events in G1

Members (sub-pathways included) (27): Abl, CG4733, Cdk2, Cdk4, Cdk7, Cks30A, Cul1, CycD, CycE, CycH, Dp, E2f1, E2f2, Mat1, Pp2A-29B, Rbf, Rbf2, RpL40, RpS27A, Skp2, SkpA, Ubi-p5E, Ubi-p63E, dap, hop, mts, tws